# Glycolysis / Gluconeogenesis - Chlamydia buteonis
KEGG pathway cbue00010
Organism: Chlamydia buteonis (Prokaryotes > Bacteria > Chlamydiota > Chlamydia)
Genes are placed on KEGG's reference pathway by orthology. The organism may not use every step.
Class: Metabolism > Carbohydrate metabolism

[Glycolysis, core module involving three-carbon compounds (module M00002, complete in this genome)]
(1) Glycerone phosphate <=> D-Glyceraldehyde 3-phosphate. D-Glyceraldehyde 3-phosphate <=> Glycerone phosphate (R01015, EC 5.3.1.1). Catalysed by triosephosphate isomerase (TIM): HBN95_03935.
(2) D-Glyceraldehyde 3-phosphate <=> 3-Phospho-D-glyceroyl phosphate. D-Glyceraldehyde 3-phosphate + Orthophosphate + NAD+ <=> 3-Phospho-D-glyceroyl phosphate + NADH + H+ (R01061, EC 1.2.1.12). Catalysed by glyceraldehyde 3-phosphate dehydrogenase (phosphorylating): gap (HBN95_04930).
(3) 3-Phospho-D-glyceroyl phosphate <=> 3-Phospho-D-glycerate. ATP + 3-Phospho-D-glycerate <=> ADP + 3-Phospho-D-glyceroyl phosphate (R01512, EC 2.7.2.3). Catalysed by phosphoglycerate kinase: HBN95_00135.
(4) 3-Phospho-D-glycerate <=> 2-Phospho-D-glycerate. 2-Phospho-D-glycerate <=> 3-Phospho-D-glycerate (R01518, EC 5.4.2.11). Catalysed by 2,3-bisphosphoglycerate-dependent phosphoglycerate mutase: HBN95_01030.
(5) 2-Phospho-D-glycerate <=> Phosphoenolpyruvate. 2-Phospho-D-glycerate <=> Phosphoenolpyruvate + H2O (R00658, EC 4.2.1.11). Catalysed by enolase 1/2/3: eno (HBN95_00730).
(6) Phosphoenolpyruvate => Pyruvate. ATP + Pyruvate <=> ADP + Phosphoenolpyruvate (R00200, EC 2.7.1.40). Catalysed by pyruvate kinase: pyk (HBN95_02190).

[Pyruvate oxidation, pyruvate => acetyl-CoA (module M00307, complete in this genome)]
(1) Pyruvate + Thiamin diphosphate => 2-(alpha-Hydroxyethyl)thiamine diphosphate. Pyruvate + Thiamin diphosphate <=> 2-(alpha-Hydroxyethyl)thiamine diphosphate + CO2 (R00014, EC 1.2.4.1). Catalysed by pyruvate dehydrogenase E1 component subunit alpha: pdhA (HBN95_03115); pyruvate dehydrogenase E1 component subunit beta: HBN95_03120.
(2) 2-(alpha-Hydroxyethyl)thiamine diphosphate + Enzyme N6-(lipoyl)lysine <=> [Dihydrolipoyllysine-residue acetyltransferase] S-acetyldihydrolipoyllysine + Thiamin diphosphate (R03270, EC 1.2.4.1). Catalysed by pyruvate dehydrogenase E1 component subunit alpha: pdhA; pyruvate dehydrogenase E1 component subunit beta: HBN95_03120.
(3) [Dihydrolipoyllysine-residue acetyltransferase] S-acetyldihydrolipoyllysine <=> Acetyl-CoA + Enzyme N6-(dihydrolipoyl)lysine. Acetyl-CoA + Enzyme N6-(dihydrolipoyl)lysine <=> CoA + [Dihydrolipoyllysine-residue acetyltransferase] S-acetyldihydrolipoyllysine (R02569, EC 2.3.1.12). Catalysed by pyruvate dehydrogenase E2 component (dihydrolipoyllysine-residue acetyltransferase): HBN95_03125.
* Alternative to steps 1-3: Pyruvate => Acetyl-CoA. Pyruvate + CoA + NAD+ <=> Acetyl-CoA + CO2 + NADH + H+ (R00209, EC 1.2.1.104). Catalysed by pyruvate dehydrogenase E1 component subunit alpha: pdhA; pyruvate dehydrogenase E1 component subunit beta: HBN95_03120; dihydrolipoyl dehydrogenase: lpdA (HBN95_00880); pyruvate dehydrogenase E2 component (dihydrolipoyllysine-residue acetyltransferase): HBN95_03125.
(4) Enzyme N6-(dihydrolipoyl)lysine <=> Enzyme N6-(lipoyl)lysine. Enzyme N6-(dihydrolipoyl)lysine + NAD+ <=> Enzyme N6-(lipoyl)lysine + NADH + H+ (R07618, EC 1.8.1.4). Catalysed by dihydrolipoyl dehydrogenase: lpdA.

[Glycolysis (Embden-Meyerhof pathway), glucose => pyruvate (module M00001, partly present)]
(1) alpha-D-Glucose => alpha-D-Glucose 6-phosphate. Reaction R01786 or R02189 or R09085. No gene is listed for this step.
(2) alpha-D-Glucose 6-phosphate <=> D-Fructose 6-phosphate (R13199, EC 5.3.1.9). Catalysed by glucose-6-phosphate isomerase: HBN95_01885.
(3) D-Fructose 6-phosphate => D-Fructose 1,6-bisphosphate. ATP + D-Fructose 6-phosphate <=> ADP + D-Fructose 1,6-bisphosphate (R00756, EC 2.7.1.11). Catalysed by 6-phosphofructokinase 1: HBN95_02520.
(4) D-Fructose 1,6-bisphosphate <=> Glycerone phosphate + D-Glyceraldehyde 3-phosphate (R01068, EC 4.1.2.13). Catalysed by fructose-bisphosphate aldolase, class I: HBN95_03010.
(5) Glycerone phosphate <=> D-Glyceraldehyde 3-phosphate. Reaction R01015 (HBN95_03935), as in step 1 of module M00002.
(6) D-Glyceraldehyde 3-phosphate <=> 3-Phospho-D-glyceroyl phosphate. Reaction R01061 (gap), as in step 2 of module M00002.
(7) 3-Phospho-D-glyceroyl phosphate <=> 3-Phospho-D-glycerate. Reaction R01512 (HBN95_00135), as in step 3 of module M00002.
(8) 3-Phospho-D-glycerate <=> 2-Phospho-D-glycerate. Reaction R01518 (HBN95_01030), as in step 4 of module M00002.
(9) 2-Phospho-D-glycerate <=> Phosphoenolpyruvate. Reaction R00658 (eno), as in step 5 of module M00002.
(10) Phosphoenolpyruvate => Pyruvate. Reaction R00200 (pyk), as in step 6 of module M00002.

[Gluconeogenesis, oxaloacetate => fructose-6P (module M00003, partly present)]
(1) Oxaloacetate => Phosphoenolpyruvate. GTP + Oxaloacetate <=> GDP + Phosphoenolpyruvate + CO2 (R00431, EC 4.1.1.32). Catalysed by phosphoenolpyruvate carboxykinase (GTP): HBN95_00970. Alternatively: ITP + Oxaloacetate <=> IDP + Phosphoenolpyruvate + CO2 (R00726, EC 4.1.1.32). Catalysed by phosphoenolpyruvate carboxykinase (GTP): HBN95_00970.
(2) Phosphoenolpyruvate <=> 2-Phospho-D-glycerate. Reaction R00658 (eno), as in step 5 of module M00002.
(3) 2-Phospho-D-glycerate <=> 3-Phospho-D-glycerate. Reaction R01518 (HBN95_01030), as in step 4 of module M00002.
(4) 3-Phospho-D-glycerate <=> 3-Phospho-D-glyceroyl phosphate. Reaction R01512 (HBN95_00135), as in step 3 of module M00002.
(5) 3-Phospho-D-glyceroyl phosphate <=> D-Glyceraldehyde 3-phosphate. Reaction R01061 (gap), as in step 2 of module M00002.
(6) D-Glyceraldehyde 3-phosphate <=> Glycerone phosphate. Reaction R01015 (HBN95_03935), as in step 1 of module M00002.
(7) Glycerone phosphate + D-Glyceraldehyde 3-phosphate <=> D-Fructose 1,6-bisphosphate. Reaction R01068 (HBN95_03010), as in step 4 of module M00001.
(8) D-Fructose 1,6-bisphosphate => D-Fructose 6-phosphate. Reaction R00762. No gene is listed for this step.

[Further reactions]
* alpha-D-Glucose 6-phosphate <=> beta-D-Glucose 6-phosphate (R02739, EC 5.3.1.9). Catalysed by glucose-6-phosphate isomerase: HBN95_01885.
* alpha-D-Glucose 6-phosphate <=> beta-D-Fructose 6-phosphate (R02740, EC 5.3.1.9). Catalysed by glucose-6-phosphate isomerase: HBN95_01885.
* D-Fructose 6-phosphate <=> D-Fructose 1,6-bisphosphate. Diphosphate + D-Fructose 6-phosphate <=> Orthophosphate + D-Fructose 1,6-bisphosphate (R00764, EC 2.7.1.90). Catalysed by diphosphate-dependent phosphofructokinase: HBN95_02510.

[Modules complete in this genome]
* Glycolysis, core module involving three-carbon compounds (M00002)
* Pyruvate oxidation, pyruvate => acetyl-CoA (M00307)
